# Carbon fixation pathways in prokaryotes - Aristophania vespae
KEGG pathway bomb00720
Organism: Aristophania vespae (Prokaryotes > Bacteria > Alphaproteobacteria > Aristophania)
Projected from a reference pathway through KEGG orthologs, so not all of it need apply to this organism.
Class: Metabolism > Energy metabolism

[Reactions]
- Acetyl-CoA => Malonyl-CoA. ATP + Acetyl-CoA + HCO3- <=> ADP + Orthophosphate + Malonyl-CoA (R00742, EC 6.4.1.2). Catalysed by acetyl-CoA carboxylase, biotin carboxylase subunit: accC (GT348_01670); acetyl-CoA carboxylase carboxyl transferase subunit alpha: GT348_02675; acetyl-CoA carboxylase carboxyl transferase subunit beta: GT348_07020; acetyl-CoA carboxylase biotin carboxyl carrier protein: GT348_01665.
- Fumarate <=> (S)-Malate. (S)-Malate <=> Fumarate + H2O (R01082, EC 4.2.1.2). Catalysed by fumarate hydratase, class II: fumC (GT348_02020).
- Phosphoenolpyruvate => Oxaloacetate. Orthophosphate + Oxaloacetate <=> H2O + Phosphoenolpyruvate + CO2 (R00345, EC 4.1.1.31). Catalysed by phosphoenolpyruvate carboxylase: GT348_05035.
- 10-Formyltetrahydrofolate => 5,10-Methenyltetrahydrofolate. 5,10-Methenyltetrahydrofolate + H2O <=> 10-Formyltetrahydrofolate + H+ (R01655, EC 3.5.4.9). Catalysed by methylenetetrahydrofolate dehydrogenase (NADP+) / methenyltetrahydrofolate cyclohydrolase: folD (GT348_06625).
- 5,10-Methenyltetrahydrofolate => 5,10-Methylenetetrahydrofolate. 5,10-Methylenetetrahydrofolate + NADP+ <=> 5,10-Methenyltetrahydrofolate + NADPH (R01220, EC 1.5.1.5). Catalysed by methylenetetrahydrofolate dehydrogenase (NADP+) / methenyltetrahydrofolate cyclohydrolase: folD.
- 5,10-Methylenetetrahydrofolate => 5-Methyltetrahydrofolate. 5-Methyltetrahydrofolate + NAD+ <=> 5,10-Methylenetetrahydrofolate + NADH + H+ (R07168, EC 1.5.1.54). Catalysed by methylenetetrahydrofolate reductase (NADH): metF (GT348_01085).
